Organism: Pseudidiomarina planktonica. Proteins placed by automatic annotation (unreviewed entries).

Member: anhydro-N-acetylmuramic acid kinase (EC 2.7.1.170). Genes: anmK (SAMN06297229_2082, A0A1Y6FXE2)
  1,6-anhydro-N-acetyl-beta-muramate + ATP + H2O = N-acetyl-D-muramate 6-phosphate + ADP + H(+) [RHEA:24952]
Member: UDP-N-acetylmuramate L-alanyl-gamma-D-glutamyl-meso-2,6-diaminoheptanedioate ligase (EC 6.3.2.45). Genes: mpl (SAMN06297229_2060, A0A1Y6FYZ9)
  UDP-N-acetyl-alpha-D-muramate + L-alanyl-gamma-D-glutamyl-meso-2,6-diaminopimelate + ATP = UDP-N-acetyl-alpha-D-muramoyl-L-alanyl-gamma-D-glutamyl-meso-2,6-diaminopimelate + ADP + phosphate + H(+) [RHEA:29563]
Other members. Genes: nagZ (SAMN06297229_0952, A0A1Y6EN11)

Pathway: peptidoglycan recycling (cell wall biogenesis) in Pseudidiomarina planktonica.
